A KEGG organism pathway
Organism: Cytobacillus kochii (Prokaryotes > Bacteria > Bacilli > Cytobacillus)
The steps and any description are KEGG's general ones. This genome's genes are matched to them by orthology.

## Reactions
  trans,trans-Farnesyl diphosphate => Presqualene diphosphate. 2 trans,trans-Farnesyl diphosphate <=> Diphosphate + Presqualene diphosphate (R00702, EC 2.5.1.21). Catalysed by farnesyl-diphosphate farnesyltransferase: CKF48_03340.
  Presqualene diphosphate => Squalene. Presqualene diphosphate + NADPH + H+ <=> Diphosphate + Squalene + NADP+ (R02872, EC 2.5.1.21). Catalysed by farnesyl-diphosphate farnesyltransferase: CKF48_03340.

The pathway described above: Sesquiterpenoid and triterpenoid biosynthesis - Cytobacillus kochii
KEGG pathway bko00909
Class: Metabolism > Metabolism of terpenoids and polyketides

Sesquiterpenoids (C15 terpenoids) are a group of terpenoids consisting of three isoprene units. They are derive from farnesyl diphosphate (FPP) and can be cyclized to produce various skeletal structures. Sesquiterpenoid biosynthesis begins with the loss of diphosphate from FPP under the action of sesquiterpene synthesis enzymes, generating an allylic cation that is highly susceptible to intramolecular attacks. Cyclization of the farnesyl cation may take place onto either of the remaining double bonds with the result that 6-, 10-, or 11-membered rings may be formed. Many sesquiterpenoids have been isolated from plants, fungi, marine organisms, and Streptomyces species. This map shows a few examples of acyclic and cyclic sesquiterpenoids.
